MapMan bin: RNA processing > RNA 3'-end processing > snRNA maturation > DSP snRNA processing complex > component DSP2
Species: Beta vulgaris
Database: MapMan bin assignment (PLAZA 5.0)
Identifier: 16.3.2.1.2
Parent bin: RNA processing > RNA 3'-end processing > snRNA maturation > DSP snRNA processing complex

Genes assigned to this bin (2):
- EL10Ac4g10126
- EL10Ac4g10162
